Mitosis

Organism: Arachis hypogaea
Source: Plant Reactome R-AHY-9640713; GO: mitotic cell cycle (GO:0000278)

Inferred computationally, by protein orthology, from the curated rice pathway; names of forms and residue numbers follow that pathway's proteins.

Part of: Cell cycle
Contains the pathways:
- G1 phase (followed by: G1/S transition)
- G1/S transition (followed by: S phase)
- S phase

Genes (sub-pathways included) (144): LOC112695749, LOC112696115, LOC112696701, LOC112697201, LOC112697212, LOC112697548, LOC112698020, LOC112701047, LOC112702830, LOC112703157, LOC112703246, LOC112703285, LOC112703587, LOC112705641, LOC112706036, LOC112706056, LOC112706225, LOC112706475, LOC112706653, LOC112706944, LOC112707381, LOC112709572, LOC112710660, LOC112710826, LOC112711976, LOC112712018, LOC112715054, LOC112716013, LOC112716817, LOC112720054, LOC112720527, LOC112720731, LOC112722282, LOC112722590, LOC112723182, LOC112723386, LOC112723563, LOC112727703, LOC112727728, LOC112733847, LOC112733964, LOC112734244, LOC112734538, LOC112734603, LOC112734873, LOC112736355, LOC112736438, LOC112736921, LOC112737224, LOC112737273, LOC112737307, LOC112741013, LOC112741743, LOC112741778, LOC112744116, LOC112747228, LOC112747552, LOC112748623, LOC112750074, LOC112750360, LOC112750848, LOC112754518, LOC112754596, LOC112755099, LOC112755111, LOC112755767, LOC112757993, LOC112758213, LOC112765099, LOC112765179, LOC112766116, LOC112766400, LOC112766437, LOC112766595, LOC112766675, LOC112766737, LOC112771064, LOC112772483, LOC112772705, LOC112775329, LOC112776261, LOC112776583, LOC112779592, LOC112779736, LOC112782750, LOC112784022, LOC112784280, LOC112785285, LOC112789160, LOC112789297, LOC112789346, LOC112789381, LOC112789564, LOC112791802, LOC112791836, LOC112792391, LOC112792610, LOC112795707, LOC112796461, LOC112797472, LOC112799617, LOC112801057, LOC112801608, LOC112805321, arahy.Tifrunner.gnm2.ann2.Ah01g061100, arahy.Tifrunner.gnm2.ann2.Ah01g170900, arahy.Tifrunner.gnm2.ann2.Ah02g389100, arahy.Tifrunner.gnm2.ann2.Ah03g501200, arahy.Tifrunner.gnm2.ann2.Ah03g567000, arahy.Tifrunner.gnm2.ann2.Ah04g095600, arahy.Tifrunner.gnm2.ann2.Ah04g128200, arahy.Tifrunner.gnm2.ann2.Ah05g001000, arahy.Tifrunner.gnm2.ann2.Ah05g056600, arahy.Tifrunner.gnm2.ann2.Ah05g070100, arahy.Tifrunner.gnm2.ann2.Ah05g074400, arahy.Tifrunner.gnm2.ann2.Ah05g074800, arahy.Tifrunner.gnm2.ann2.Ah05g360700, arahy.Tifrunner.gnm2.ann2.Ah05g378900, arahy.Tifrunner.gnm2.ann2.Ah06g110200, arahy.Tifrunner.gnm2.ann2.Ah06g252900, arahy.Tifrunner.gnm2.ann2.Ah06g441500, arahy.Tifrunner.gnm2.ann2.Ah06g448000, arahy.Tifrunner.gnm2.ann2.Ah08g327200, arahy.Tifrunner.gnm2.ann2.Ah0g064400, arahy.Tifrunner.gnm2.ann2.Ah10g144100, arahy.Tifrunner.gnm2.ann2.Ah10g235900, arahy.Tifrunner.gnm2.ann2.Ah11g036200, arahy.Tifrunner.gnm2.ann2.Ah11g049900, arahy.Tifrunner.gnm2.ann2.Ah12g457200, arahy.Tifrunner.gnm2.ann2.Ah13g570300, arahy.Tifrunner.gnm2.ann2.Ah13g595500, arahy.Tifrunner.gnm2.ann2.Ah13g597000, arahy.Tifrunner.gnm2.ann2.Ah14g107300, arahy.Tifrunner.gnm2.ann2.Ah14g249100, arahy.Tifrunner.gnm2.ann2.Ah15g001000, arahy.Tifrunner.gnm2.ann2.Ah15g056600, arahy.Tifrunner.gnm2.ann2.Ah15g071400, arahy.Tifrunner.gnm2.ann2.Ah15g426100, arahy.Tifrunner.gnm2.ann2.Ah16g050200, arahy.Tifrunner.gnm2.ann2.Ah16g521500, arahy.Tifrunner.gnm2.ann2.Ah16g527700, arahy.Tifrunner.gnm2.ann2.Ah18g078200, arahy.Tifrunner.gnm2.ann2.Ah18g304000, arahy.Tifrunner.gnm2.ann2.Ah18g443800